Organism: Methylobacterium haplocladii. Proteins placed by automatic annotation (unreviewed entries).

Sub-pathway: CoA from (R)-pantothenate
Step 1 of 5: pantothenate kinase (EC 2.7.1.33). Genes: coaA (MHA02_00190, A0A512IIW8)
  (R)-pantothenate + ATP = (R)-4'-phosphopantothenate + ADP + H(+) [RHEA:16373]
Step 3 of 5: phosphopantothenoylcysteine decarboxylase (EC 4.1.1.36); phosphopantothenate--cysteine ligase (CTP) (EC 6.3.2.5). Genes: coaBC (MHA02_34680, A0A512ITQ9)
  N-[(R)-4-phosphopantothenoyl]-L-cysteine + H(+) = (R)-4'-phosphopantetheine + CO2 [RHEA:16793]
  (R)-4'-phosphopantothenate + L-cysteine + CTP = N-[(R)-4-phosphopantothenoyl]-L-cysteine + CMP + diphosphate + H(+) [RHEA:19397]
Step 4 of 5: pantetheine-phosphate adenylyltransferase (EC 2.7.7.3). Genes: coaD (MHA02_09730, A0A512ILN4)
  (R)-4'-phosphopantetheine + ATP + H(+) = 3'-dephospho-CoA + diphosphate [RHEA:19801]
Step 5 of 5: dephospho-CoA kinase (EC 2.7.1.24). Genes: coaE (MHA02_07380, A0A512IKU9)
  3'-dephospho-CoA + ATP = ADP + CoA + H(+) [RHEA:18245]

Pathway: coenzyme A biosynthesis (cofactor biosynthesis) in Methylobacterium haplocladii.
